A KEGG organism pathway
Organism: Camelus bactrianus (Bactrian camel) (Eukaryotes > Animals > Mammals > Artiodactyla)
Projected from a reference pathway through KEGG orthologs, so not all of it need apply to this organism.

## Interactions and regulation (reference wiring, genes placed by orthology)
* PRL activates PRLR.
* PRLR activates JAK2.
* JAK2 activates SHC1 group (SHC1, SHC2, SHC3, SHC4).
* SHC1 group activates SRC and GRB2.
* SRC activates PIK3CA group (PIK3CA, PIK3CB, PIK3CD, PIK3R1, PIK3R3, PIK3R2).
* PIK3CA group activates Phosphatidylinositol-3,4,5-trisphosphate.
* Phosphatidylinositol-3,4,5-trisphosphate activates AKT2/AKT1/AKT3.
* AKT2/AKT1/AKT3 inhibits FOXO3 by phosphorylation.
* FOXO3 induces expression of GALT.
* GRB2 activates SOS2/SOS1.
* SOS2/SOS1 activates HRAS/KRAS/NRAS.
* HRAS/KRAS/NRAS activates RAF1 and MAPK9/MAPK8/MAPK10.
* MAPK9/MAPK8/MAPK10 activates MAPK13 group (MAPK13, MAPK14, MAPK12, MAPK11).
* MAPK13 group activates MAPK1/MAPK3.
* MAPK1/MAPK3 indirectly activates FOS.
* FOS induces expression of CCND1.
* RAF1 activates MAP2K1/MAP2K2 by phosphorylation.
* RAF1 activates PIK3CA group.
* RAF1 activates Phosphatidylinositol-3,4,5-trisphosphate.
* AKT2/AKT1/AKT3 inhibits GSK3B by phosphorylation.
* GSK3B inhibits CCND1 by phosphorylation.
* MAP2K1/MAP2K2 activates MAPK1/MAPK3 by phosphorylation.
* JAK2 activates STAT1 group (STAT1, STAT3, STAT5A, STAT5B).
* STAT1 group induces expression of CCND1, CISH, TNFSF11, 105080685 [WAP], ELF5, CSN2, LHCGR, ESR1/ESR2, IRF1, TH, PRLR, SLC2A2, GCK and CCND2.
* CISH inhibits PRLR.
* SOCS1 group (SOCS1, SOCS2, SOCS3, SOCS4, SOCS5, SOCS6, SOCS7) inhibits JAK2 and STAT1 group.
* TNFSF11 activates TNFRSF11A.
* TNFRSF11A indirectly activates NFKB1/RELA.
* NFKB1/RELA induces expression of CCND1.
* CGA/LHB activates LHCGR.
* LHCGR indirectly activates CYP17A1.

## Genes
* TH (105070385): tyrosine 3-monooxygenase [K00501; EC 1.14.16.2]
* CYP17A1 (105081696): steroid 17-alpha-hydroxylase/17,20 lyase [K00512; EC 1.14.14.19, 1.14.14.32]
* PIK3CA (105063312): LOW QUALITY PROTEIN: phosphatidylinositol 4,5-bisphosphate 3-kinase catalytic subunit alpha isoform [K00922; EC 2.7.1.153]
* PIK3CB (105066839): LOW QUALITY PROTEIN: phosphatidylinositol 4,5-bisphosphate 3-kinase catalytic subunit beta isoform [K00922; EC 2.7.1.153]
* PIK3CD (105071167): LOW QUALITY PROTEIN: phosphatidylinositol 4,5-bisphosphate 3-kinase catalytic subunit delta isoform [K00922; EC 2.7.1.153]
* GALT (105078768): galactose-1-phosphate uridylyltransferase isoform X1 [K00965; EC 2.7.7.12]
* NFKB1 (105067913): nuclear factor NF-kappa-B p105 subunit isoform X1 [K02580]
* PIK3R1 (105064416): phosphatidylinositol 3-kinase regulatory subunit alpha [K02649]
* PIK3R3 (105065663): phosphatidylinositol 3-kinase regulatory subunit gamma [K02649]
* PIK3R2 (105082679): phosphatidylinositol 3-kinase regulatory subunit beta [K02649]
* HRAS (105069943): GTPase HRas isoform X1 [K02833]
* GSK3B (105081598): glycogen synthase kinase-3 beta isoform X1 [K03083; EC 2.7.11.26]
* SOS2 (105078489): son of sevenless homolog 2 [K03099]
* SOS1 (105078987): son of sevenless homolog 1 [K03099]
* LHCGR (105079072): lutropin-choriogonadotropic hormone receptor [K04248]
* GRB2 (105065653): growth factor receptor-bound protein 2 [K04364]
* RAF1 (105067475): RAF proto-oncogene serine/threonine-protein kinase isoform X1 [K04366; EC 2.7.11.1]
* MAP2K1 (105069422): dual specificity mitogen-activated protein kinase kinase 1 [K04368; EC 2.7.12.2]
* MAP2K2 (105078209): dual specificity mitogen-activated protein kinase kinase 2 [K04369; EC 2.7.12.2]
* MAPK1 (105069349): mitogen-activated protein kinase 1 [K04371; EC 2.7.11.24]
* MAPK3 (105082839): mitogen-activated protein kinase 3 [K04371; EC 2.7.11.24]
* FOS (105075289): proto-oncogene c-Fos [K04379]
* MAPK9 (105062001): mitogen-activated protein kinase 9 isoform X1 [K04440; EC 2.7.11.24]
* MAPK8 (105075609): mitogen-activated protein kinase 8 isoform X1 [K04440; EC 2.7.11.24]
* MAPK10 (105077723): mitogen-activated protein kinase 10 isoform X1 [K04440; EC 2.7.11.24]
* MAPK13 (105064175): mitogen-activated protein kinase 13 [K04441; EC 2.7.11.24]
* MAPK14 (105064176): mitogen-activated protein kinase 14 isoform X1 [K04441; EC 2.7.11.24]
* MAPK12 (105070806): mitogen-activated protein kinase 12 isoform X1 [K04441; EC 2.7.11.24]
* MAPK11 (105070807): mitogen-activated protein kinase 11 [K04441; EC 2.7.11.24]
* JAK2 (105079173): tyrosine-protein kinase JAK2 [K04447; EC 2.7.10.2]
* AKT2 (105062855): RAC-beta serine/threonine-protein kinase [K04456; EC 2.7.11.1]
* AKT1 (105079975): RAC-alpha serine/threonine-protein kinase [K04456; EC 2.7.11.1]
* AKT3 (105083596): RAC-gamma serine/threonine-protein kinase [K04456; EC 2.7.11.1]
* CCND1 (105070367): G1/S-specific cyclin-D1 [K04503]
* STAT3 (105080116): signal transducer and activator of transcription 3 [K04692]
* SOCS1 (105074255): suppressor of cytokine signaling 1 [K04694]
* SOCS2 (105074996): suppressor of cytokine signaling 2 [K04695]
* SOCS3 (105065593): suppressor of cytokine signaling 3 [K04696]
* SOCS4 (105074596): suppressor of cytokine signaling 4 [K04697]
* SOCS5 (105079027): suppressor of cytokine signaling 5 [K04698]
* SOCS6 (105062739): suppressor of cytokine signaling 6/7 [K04699]
* SOCS7 (105073339): suppressor of cytokine signaling 6/7 [K04699]
* CISH (105080217): cytokine inducible SH2-containing protein [K04701]
* RELA (105070689): transcription factor p65 [K04735]
* PRLR (105069420): prolactin receptor isoform X1 [K05081]
* TNFRSF11A (105073987): tumor necrosis factor receptor superfamily member 11A [K05147]
* PRL (105084199): prolactin [K05439]
* TNFSF11 (105083435): tumor necrosis factor ligand superfamily member 11 [K05473]
* SRC (105073493): proto-oncogene tyrosine-protein kinase Src [K05704; EC 2.7.10.2]
* SHC1 (105068173): SHC-transforming protein 1 isoform X1 [K06279]
* SLC2A2 (105063293): solute carrier family 2, facilitated glucose transporter member 2 isoform X1 [K07593]
* KRAS (105062297): GTPase KRas [K07827]
* NRAS (105079555): GTPase NRas [K07828]
* LHB (105062761): lutropin subunit beta [K08521]
* CGA (105064141): glycoprotein hormones alpha chain [K08522]
* ESR1 (105077329): estrogen receptor [K08550]
* ESR2 (105074660): estrogen receptor beta [K08551]
* FOXO3 (105077103): forkhead box protein O3 [K09408]
* IRF1 (105082102): interferon regulatory factor 1 [K09444]
* CCND2 (105076506): G1/S-specific cyclin-D2 [K10151]
* STAT1 (105063982): signal transducer and activator of transcription 1-alpha/beta isoform X1 [K11220]
* STAT5A (105080117): signal transducer and activator of transcription 5A [K11223]
* STAT5B (105080118): signal transducer and activator of transcription 5B isoform X1 [K11224]
* GCK (105080693): glucokinase [K12407; EC 2.7.1.2]
* ELF5 (105076515): ETS-related transcription factor Elf-5 isoform X1 [K17101]
* 105080685: whey acidic protein [K17106]
* CSN2 (105080412): beta-casein [K17107]
* SHC2 (105078342): SHC-transforming protein 2 [K17447]
* SHC3 (105065419): SHC-transforming protein 3 [K17448]
* SHC4 (105077007): SHC-transforming protein 4 [K17449]

This pathway is Prolactin signaling pathway - Camelus bactrianus (Bactrian camel).
KEGG pathway cbai04917
Class: Organismal Systems > Endocrine system

Prolactin (PRL) is a polypeptide hormone known to be involved in a wide range of biological functions including osmoregulation, lactation, reproduction, growth and development, endocrinology and metabolism, brain and behavior, and immunomodulation. PRL mediates its action through PRLR, a transmembrane protein of the hematopoietin cytokine receptor superfamily. At the protein level, the long PRLR isoform (long-R) and several short PRLR isoforms (short-R) have been detected. Acting through the long-R, PRL activates many signaling cascades including Jak2/Stat, the major cascade, Src kinase, phosphatidylinositol-3-kinase (PI3K)/AKT, and mitogen-activated protein kinase (MAPK) pathways. PRL cannot activate Jak2/Stat5 through the short-R, but can activate pathways including MAPK and PI3K pathways.
